Coenzyme A biosynthesis in Marinilabilia rubra

Class: Cofactor biosynthesis. Proteins placed by automatic annotation (unreviewed entries).

Sub-pathway: CoA from (R)-pantothenate
Step 1 of 5: pantothenate kinase (EC 2.7.1.33). Genes: coaX (DDZ16_02750, A0A2U2BED3)
  (R)-pantothenate + ATP = (R)-4'-phosphopantothenate + ADP + H(+) [RHEA:16373]
Step 3 of 5: phosphopantothenoylcysteine decarboxylase (EC 4.1.1.36); phosphopantothenate--cysteine ligase (CTP) (EC 6.3.2.5). Genes: coaBC (DDZ16_04210, A0A2U2BCP8)
  N-[(R)-4-phosphopantothenoyl]-L-cysteine + H(+) = (R)-4'-phosphopantetheine + CO2 [RHEA:16793]
  (R)-4'-phosphopantothenate + L-cysteine + CTP = N-[(R)-4-phosphopantothenoyl]-L-cysteine + CMP + diphosphate + H(+) [RHEA:19397]
Step 4 of 5: pantetheine-phosphate adenylyltransferase (EC 2.7.7.3). Genes: coaD (DDZ16_01435, A0A2U2BDS1)
  (R)-4'-phosphopantetheine + ATP + H(+) = 3'-dephospho-CoA + diphosphate [RHEA:19801]
Step 5 of 5: dephospho-CoA kinase (EC 2.7.1.24). Genes: coaE (DDZ16_19285, A0A2U2B3R5)
  3'-dephospho-CoA + ATP = ADP + CoA + H(+) [RHEA:18245]
